2-deoxy-D-ribose 1-phosphate degradation in Campylorhamphus procurvoides

Class: Carbohydrate degradation. Proteins placed by automatic annotation (unreviewed entries).

Sub-pathway: D-glyceraldehyde 3-phosphate and acetaldehyde from 2-deoxy-alpha-D-ribose 1-phosphate
Step 2 of 2: deoxyribose-phosphate aldolase (EC 4.1.2.4). Genes: Dera (CAMPRO_R14863, A0A851MAI6)
  2-deoxy-D-ribose 5-phosphate = D-glyceraldehyde 3-phosphate + acetaldehyde [RHEA:12821]
